One subsystem of Gut microbiome atlas model msp_0998, a genome-scale metabolic model of unclassified Candidatus Gastranaerophilales (metagenomic species pangenome msp_0998): 3 reactions.
The model file names no subsystems; reactions are grouped by the subsystem or pathway that their identifiers have in BiGG, VMH, KEGG or MetaCyc, so a group may be only a fragment of its pathway.

- NADPH + H+ + O-Alkylglycerone phosphate → NADP + 1-Alkyl-sn-glycero-3-phosphate in the cytosol. rxn06663 (EC 1.1.1.101), no gene assigned.
- Acyl-CoA + 1-Alkyl-sn-glycero-3-phosphate → CoA + 2-Acyl-1-alkyl-sn-glycero-3-phosphate in the cytosol. Acetyl-CoA:1-alkyl-sn-glycero-3-phosphate 2-O-acetyltransferase (EC 2.3.1.51), no gene assigned.
- H2O + H+ + Plasmenylethanolamine → Aminoethanol + 2-Acyl-1-(1-alkenyl)-sn-glycero-3-phosphate in the cytosol. rxn07262 (EC 3.1.4.4), no gene assigned.

Subsystem: Ether lipid metabolism